Organism: Sphingomonas sanxanigenens DSM 19645 = NX02. Proteins placed by automatic annotation (unreviewed entries).

Sub-pathway: sn-glycerol 3-phosphate from glycerol
Step 1 of 1: glycerol kinase (EC 2.7.1.30). Genes: glpK (NX02_02655, W0A2W4)
  glycerol + ATP = sn-glycerol 3-phosphate + ADP + H(+) [RHEA:21644]

Pathway: glycerol degradation via glycerol kinase pathway (polyol metabolism) in Sphingomonas sanxanigenens DSM 19645 = NX02.
